A KEGG organism pathway
Organism: Winkia neuii subsp. anitrata (Prokaryotes > Bacteria > Actinomycetota > Winkia)
Projected from a reference pathway through KEGG orthologs, so not all of it need apply to this organism.
Only part of this genome's gene assignments is listed here.

Reactions:
- D-Glucose 1-phosphate => dTDP-glucose. dTTP + D-Glucose 1-phosphate <=> Diphosphate + dTDP-glucose (R02328, EC 2.7.7.24). Catalysed by glucose-1-phosphate thymidylyltransferase: PIG85_02185.

Name of this pathway: Acarbose and validamycin biosynthesis - Winkia neuii subsp. anitrata
KEGG pathway wne00525
Class: Metabolism > Biosynthesis of other secondary metabolites
